# Phytohormone action > signalling peptides > NCRP (non-cysteine-rich-peptide) category > PNP-peptide activity > PNP precursor polypeptide

Organism: Punica granatum
Source: MapMan bin assignment (PLAZA 5.0)

Genes assigned to this bin (6):
PGR102G2589 PGR044G2005 PGR142G1226 PGR044G2391 PGR044G0863 PGR044G0388

Identifier: 11.10.1.12.1
Parent bin: Phytohormone action > signalling peptides > NCRP (non-cysteine-rich-peptide) category > PNP-peptide activity
